phaeogem Undaria pinnatifida: sucrose degradation V (sucrose alpha-glucosidase)
Organism: Undaria pinnatifida
3 reactions and 19 genes.

1. D-Fructose 1-phosphate D-glyceraldehyde-3-phosphate-lyase
   β-D-fructofuranose 1-phosphate <=> glycerone phosphate + D-glyceraldehyde  (cytosol)
   Genes: (UNPIN0001CG1430) or (UNPIN2315CG0030) or (UNPIN0059CG0310) or (UNPIN0211CG0270) or (UNPIN0294CG0050) or (UNPIN0384CG0130) or (UNPIN1159CG0030 and UNPIN1258CG0050 and UNPIN1492CG0040) or (UNPIN0026CG0150) or (UNPIN1159CG0030 and UNPIN1492CG0040) or (UNPIN1258CG0050) or (UNPIN1976CG0010)

2. D-Glyceraldehyde-3-phosphate ketol-isomerase
   D-glyceraldehyde 3-phosphate <=> glycerone phosphate  (cytosol)
   Genes: (UNPIN0212CG0060) or (UNPIN0174CG0090) or (UNPIN0643CG0070 and UNPIN0462CG0090 and UNPIN0462CG0080) or (UNPIN0010CG0500 and UNPIN0121CG0030)

3. ATP:D-glyceraldehyde 3-phosphotransferase
   D-glyceraldehyde + ATP => H+ + D-glyceraldehyde 3-phosphate + ADP  (cytosol)
   Genes: UNPIN0836CG0020